N-acetylneuraminate degradation in Bucco capensis

Class: Amino-sugar metabolism. Proteins placed by automatic annotation (unreviewed entries).

Sub-pathway: D-fructose 6-phosphate from N-acetylneuraminate
Step 4 of 5: N-acetylglucosamine-6-phosphate deacetylase (EC 3.5.1.25). Genes: Amdhd2 (BUCCAP_R08503, A0A7K9HIB5)
  N-acetyl-D-glucosamine 6-phosphate + H2O = D-glucosamine 6-phosphate + acetate [RHEA:22936]
